# Polyketide sugar unit biosynthesis - Aquincola tertiaricarbonis
KEGG pathway ater00523
Organism: Aquincola tertiaricarbonis (Prokaryotes > Bacteria > Betaproteobacteria > Aquincola)
Projected from a reference pathway through KEGG orthologs, so not all of it need apply to this organism.
Class: Metabolism > Metabolism of terpenoids and polyketides

## dTDP-L-Rha biosynthesis, Glc-1P => dTDP-L-Rha (module M00793, complete in this genome)
(1) D-Glucose 1-phosphate => dTDP-glucose. dTTP + D-Glucose 1-phosphate <=> Diphosphate + dTDP-glucose (R02328, EC 2.7.7.24). Catalysed by glucose-1-phosphate thymidylyltransferase: rfbA (MW290_27440).
(2) dTDP-glucose => dTDP-4-oxo-6-deoxy-D-glucose. dTDP-glucose <=> dTDP-4-oxo-6-deoxy-D-glucose + H2O (R06513, EC 4.2.1.46). Catalysed by dTDP-glucose 4,6-dehydratase: rfbB (MW290_27450).
(3) dTDP-4-oxo-6-deoxy-D-glucose <=> dTDP-4-dehydro-beta-L-rhamnose (R06514, EC 5.1.3.13). Catalysed by dTDP-4-dehydrorhamnose 3,5-epimerase: rfbC (MW290_27435).
(4) dTDP-4-dehydro-beta-L-rhamnose => dTDP-L-rhamnose. dTDP-L-rhamnose + NADP+ <=> dTDP-4-dehydro-beta-L-rhamnose + NADPH + H+ (R02777, EC 1.1.1.133). Catalysed by dTDP-4-dehydrorhamnose reductase: rfbD (MW290_27445).

## Modules complete in this genome
* dTDP-L-Rha biosynthesis, Glc-1P => dTDP-L-Rha (M00793)
